Organism: Trifolium pratense
Source: MapMan bin assignment (PLAZA 5.0)

Genes assigned to this bin (2):
- TPR.G24283
- TPR.G38376

MapMan bin: Protein modification > phosphorylation > AGC protein kinase superfamily > protein kinase (AGC-VI/PKA)
Identifier: 18.4.6.3
Parent bin: Protein modification > phosphorylation > AGC protein kinase superfamily
